Coenzyme metabolism > iron-sulfur cluster assembly machinery > mitochondrial ISC system > transfer phase > assembly factor (INDL)
Oropetium thomaeum, MapMan bin assignment (PLAZA 5.0)

Identifier: 7.11.2.2.3
Parent bin: Coenzyme metabolism > iron-sulfur cluster assembly machinery > mitochondrial ISC system > transfer phase

Genes assigned to this bin (1):
- Ot_Chr4_g08431
